Solute transport > carrier-mediated transport > fatty acid transporter (FAX)
Durio zibethinus, MapMan bin assignment (PLAZA 5.0)

Identifier: 24.2.21
Parent bin: Solute transport > carrier-mediated transport

Genes assigned to this bin (6):
- Duzib150G0231
- Duzib168G1380
- Duzib170G0778
- Duzib170G1055
- Duzib213G0117
- Duzib268G1286
